Organism: Comamonas thiooxydans. Proteins placed by automatic annotation (unreviewed entries).

Member: aconitate hydratase (EC 4.2.1.3); 2-methylisocitrate dehydratase (EC 4.2.1.99). Genes: P608_14265 (A0A096F2Y4)
  citrate = D-threo-isocitrate [RHEA:10336]
  (2S,3R)-3-hydroxybutane-1,2,3-tricarboxylate = 2-methyl-cis-aconitate + H2O [RHEA:17941]

Pathway: propanoate degradation (organic acid metabolism) in Comamonas thiooxydans.
